Pathway: Xylene degradation - Alicyclobacillus fastidiosus
KEGG pathway afas00622
Organism: Alicyclobacillus fastidiosus (Prokaryotes > Bacteria > Bacilli > Alicyclobacillus)
The steps and any description are KEGG's general ones. This genome's genes are matched to them by orthology.
Class: Metabolism > Xenobiotics biodegradation and metabolism

[Catechol meta-cleavage, catechol => acetyl-CoA / 4-methylcatechol => propanoyl-CoA (module M00569, partly present)]
1. Catechol => 2-Hydroxymuconate semialdehyde. Reaction R00816. No gene is listed for this step.
2. 2-Hydroxymuconate semialdehyde => 2-Hydroxymuconate. 2-Hydroxymuconate semialdehyde + NAD+ + H2O <=> 2-Hydroxymuconate + NADH + H+ (R02762, EC 1.2.1.85). Catalysed by aminomuconate-semialdehyde/2-hydroxymuconate-6-semialdehyde dehydrogenase: NZD89_10095.
3. 2-Hydroxymuconate <=> gamma-Oxalocrotonate (R03966, EC 5.3.2.6). Catalysed by 4-oxalocrotonate tautomerase: NZD89_10120.
4. gamma-Oxalocrotonate => 2-Hydroxy-2,4-pentadienoate. gamma-Oxalocrotonate <=> 2-Hydroxy-2,4-pentadienoate + CO2 (R02602, EC 4.1.1.77). Catalysed by 2-oxo-3-hexenedioate decarboxylase: NZD89_10115.
5. 2-Hydroxy-2,4-pentadienoate => 4-Hydroxy-2-oxopentanoate. 2-Hydroxy-2,4-pentadienoate + H2O <=> 4-Hydroxy-2-oxopentanoate (R02601, EC 4.2.1.80). Catalysed by 2-oxopent-4-enoate/cis-2-oxohex-4-enoate hydratase: NZD89_10100.
6. 4-Hydroxy-2-oxopentanoate => Pyruvate + Acetaldehyde. Acetaldehyde + Pyruvate <=> 4-Hydroxy-2-oxopentanoate (R00750, EC 4.1.3.39). Catalysed by 4-hydroxy-2-oxovalerate/4-hydroxy-2-oxohexanoate aldolase: dmpG (NZD89_10110).
7. Acetaldehyde <=> Acetyl-CoA. Acetaldehyde + CoA + NAD+ <=> Acetyl-CoA + NADH + H+ (R00228, EC 1.2.1.10). Catalysed by acetaldehyde dehydrogenase: NZD89_10105.
8. New starting compound: 4-Methylcatechol => 2-Hydroxy-5-methyl-cis,cis-muconic semialdehyde. Reaction R05295. No gene is listed for this step.
9. 2-Hydroxy-5-methyl-cis,cis-muconic semialdehyde => 2-Hydroxy-5-methyl-cis,cis-muconate. 2-Hydroxy-5-methyl-cis,cis-muconic semialdehyde + NAD+ + H2O <=> 2-Hydroxy-5-methyl-cis,cis-muconate + NADH + H+ (R05353, EC 1.2.1.85). Catalysed by aminomuconate-semialdehyde/2-hydroxymuconate-6-semialdehyde dehydrogenase: NZD89_10095.
10. 2-Hydroxy-5-methyl-cis,cis-muconate <=> 2-Oxo-5-methyl-cis-muconate (R05389, EC 5.3.2.6). Catalysed by 4-oxalocrotonate tautomerase: NZD89_10120.
11. 2-Oxo-5-methyl-cis-muconate => 2-Hydroxy-cis-hex-2,4-dienoate. 2-Oxo-5-methyl-cis-muconate <=> 2-Hydroxy-cis-hex-2,4-dienoate + CO2 (R05374, EC 4.1.1.77). Catalysed by 2-oxo-3-hexenedioate decarboxylase: NZD89_10115.
12. 2-Hydroxy-cis-hex-2,4-dienoate => 4-Hydroxy-2-oxohexanoic acid. 2-Hydroxy-cis-hex-2,4-dienoate + H2O <=> 4-Hydroxy-2-oxohexanoic acid (R05864, EC 4.2.1.132). Catalysed by 2-oxopent-4-enoate/cis-2-oxohex-4-enoate hydratase: NZD89_10100.
13. 4-Hydroxy-2-oxohexanoic acid => Pyruvate + Propanal. Propanal + Pyruvate <=> 4-Hydroxy-2-oxohexanoic acid (R05298, EC 4.1.3.43). Catalysed by 4-hydroxy-2-oxovalerate/4-hydroxy-2-oxohexanoate aldolase: dmpG.
14. Propanal <=> Propanoyl-CoA. Reaction R09097. No gene is listed for this step.
